Pathway: Sphingolipid metabolism - Chitinophaga oryzae
KEGG pathway coy00600
Organism: Chitinophaga oryzae (Prokaryotes > Bacteria > Bacteroidota > Chitinophaga)
Genes are placed on KEGG's reference pathway by orthology. The organism may not use every step.
Class: Metabolism > Lipid metabolism

[Reactions]
- Digalactosylceramide => Galactosylceramide. Digalactosylceramide + H2O <=> Galactosylceramide + D-Galactose (R04019, EC 3.2.1.22). Catalysed by alpha-galactosidase: HF329_11470, HF329_21160, HF329_21635, HF329_25290.
- Glucosylceramide => N-Acylsphingosine. Glucosylceramide + H2O <=> D-Glucose + N-Acylsphingosine (R01498, EC 3.2.1.45). Catalysed by glucosylceramidase: HF329_11365.
- Lactosylceramide => Glucosylceramide. Lactosylceramide + H2O <=> Glucosylceramide + D-Galactose (R03355, EC 3.2.1.23). Catalysed by beta-galactosidase: HF329_03430, HF329_07345, HF329_14095, HF329_21650.
- Gangliotriaosylceramide-II3 sulfate => Lactosylceramide sulfate. Gangliotriaosylceramide-II3 sulfate + H2O <=> Lactosylceramide sulfate + N-Acetyl-D-galactosamine (R12963, EC 3.2.1.52). Catalysed by hexosaminidase: HF329_00465, HF329_04115, HF329_07205, HF329_09690, HF329_14635, HF329_21735, HF329_29790, HF329_31620, HF329_33015.
- GM4 => Galactosylceramide. Galactosylceramide + N-Acetylneuraminate <=> GM4 + H2O (R04018, EC 3.2.1.18). Catalysed by sialidase-1: HF329_09650, HF329_09655.
- Globoside => alpha-D-Galactosyl-(1->4)-beta-D-galactosyl-(1->4)-beta-D-glucosyl-(1<->1)-ceramide. alpha-D-Galactosyl-(1->4)-beta-D-galactosyl-(1->4)-beta-D-glucosyl-(1<->1)-ceramide + N-Acetyl-D-galactosamine <=> Globoside + H2O (R04184, EC 3.2.1.52). Catalysed by hexosaminidase: HF329_00465, HF329_04115, HF329_07205, HF329_09690, HF329_14635, HF329_21735, HF329_29790, HF329_31620, HF329_33015.
- alpha-D-Galactosyl-(1->4)-beta-D-galactosyl-(1->4)-beta-D-glucosyl-(1<->1)-ceramide => Lactosylceramide. alpha-D-Galactosyl-(1->4)-beta-D-galactosyl-(1->4)-beta-D-glucosyl-(1<->1)-ceramide + H2O <=> D-Galactose + Lactosylceramide (R03618, EC 3.2.1.22). Catalysed by alpha-galactosidase: HF329_11470, HF329_21160, HF329_21635, HF329_25290.
- N-Acetyl-D-galactosaminyl-(N-acetylneuraminyl)-D-galactosyl-D-glucosylceramide => GM3. N-Acetyl-D-galactosaminyl-(N-acetylneuraminyl)-D-galactosyl-D-glucosylceramide + H2O <=> GM3 + N-Acetyl-D-galactosamine (R04586, EC 3.2.1.52). Catalysed by hexosaminidase: HF329_00465, HF329_04115, HF329_07205, HF329_09690, HF329_14635, HF329_21735, HF329_29790, HF329_31620, HF329_33015.
- GM3 => Lactosylceramide. Lactosylceramide + N-Acetylneuraminate <=> GM3 + H2O (R03491, EC 3.2.1.18). Catalysed by sialidase-1: HF329_09650, HF329_09655.
- GA2 => Lactosylceramide. GA2 + H2O <=> Lactosylceramide + N-Acetyl-D-galactosamine (R03492, EC 3.2.1.52). Catalysed by hexosaminidase: HF329_00465, HF329_04115, HF329_07205, HF329_09690, HF329_14635, HF329_21735, HF329_29790, HF329_31620, HF329_33015.
- D-Glucosylsphingosine => Sphingosine. D-Glucosylsphingosine + H2O <=> D-Glucose + Sphingosine (R13178, EC 3.2.1.45). Catalysed by glucosylceramidase: HF329_11365.
